Cellular respiration > oxidative phosphorylation > NADH dehydrogenase complex > non-core modules > alpha subcomplex > component NDUFA2
Calamus simplicifolius, MapMan bin assignment (PLAZA 5.0)

Identifier: 2.4.1.4.1.2
Parent bin: Cellular respiration > oxidative phosphorylation > NADH dehydrogenase complex > non-core modules > alpha subcomplex

Genes assigned to this bin (4):
CALSI_Maker00010693 CALSI_Maker00039680 CALSI_Maker00014972 CALSI_Maker00004203
